Pathway: Integrated stress response (ISR) signaling pathway - Agrobacterium cucumeris
KEGG pathway acuc04156
Organism: Agrobacterium cucumeris (Prokaryotes > Bacteria > Alphaproteobacteria > Agrobacterium)
Genes are placed on KEGG's reference pathway by orthology. The organism may not use every step.
Class: Cellular Processes > Cell growth and death

## Genes
  KZ699_09260: tRNA-Ile [K14230]
  KZ699_11335: tRNA-Met [K14230]
  KZ699_13060: tRNA-Met [K14230]
  KZ699_18360: tRNA-Met [K14230]
  KZ699_19880: tRNA-Met [K14230]
  KZ699_21210: tRNA-Met [K14230]
  dnaK (KZ699_13350): molecular chaperone DnaK [K04043]
  groL (KZ699_01915): chaperonin GroEL [K04077; EC 5.6.1.7]
  KZ699_18115: gamma-glutamylcyclotransferase [K07232; EC 4.3.2.7]
